Metabolism of lipids

Organism: Danio rerio
Source: Reactome R-DRE-556833; GO: lipid metabolic process (GO:0006629)

Inferred computationally, by protein orthology, from the curated human pathway; names of forms and residue numbers follow that pathway's proteins.

Parent pathway: Metabolism
Contains the pathways:
- Regulation of lipid metabolism by PPARalpha
- Lipid particle organization
- Ketone body metabolism
- Metabolism of steroids
- Triglyceride metabolism
- Fatty acid metabolism
- Biosynthesis of specialized proresolving mediators (SPMs)
- Phospholipid metabolism
- Sphingolipid metabolism
- Wax and plasmalogen biosynthesis

Genes (sub-pathways included) (479): A0A0R4ICL4, A0A0R4IE41, A0A0R4ILF6, A0A0R4IP03, A0A140LFW4, A0A286YA46, A0A286YB23, A0A2R8QA86, A0A2R8QSP1, A0A8M1RLP2, A0A8M6Z4Z2, A0A8M9PK18, E7F006, E7F2S8, E7F890, E7FA01, E7FCU2, E7FE64, E7FEI0, E7FGN6, E7FGY5, E9QI17, F1QB82, F1QDA6, F1QEV3, F1QG29, F1QLP0, F1QWN6, F1R071, F1R869, F6P1Y9, F8W3T7, F8W5P0, LOC103909721, Q1LW95, Q5TZ85, Q7ZWC9, X1WH54, X1WHC7, aacs, abcb11a, abcc1, abcd1, abhd3, acaa1, acaa2, acad11, acadl, acadm, acads, acadvl, acat1, acat2, acbd4, acbd5a, acbd6, acbd7, acer1, acer2, aclya, acot11a, acot14, acot17, acot18, acot19, acot20, acot8, acot9.1, acox3, acp6, acsbg1, acsf2, acsf3, acsl1a, acsl3b, acsl4a, acsl5, agk, agmo, agpat2, agpat4, agpat5, agps, akr1b1.1, akr1b1.2, aldh3a2b, aldh3b1, alox12, alox5a, alox5ap, alpi.1, alpi.2, amacr, arf1, arf3b, arsg, arsia, arsj, arsk, arv1, asah1b, asah2, b3gnt5a, b4galnt1b, b4galt5, b4galt6, bdh1, bdh2, carm1, cbr1, cbr4, cdipt, cds1, cds2, cept1b, cerk, cers1, cers2a, cers2b, cers4a, cers5, cers6, cert1a, cga, ch25h, chata, chka, chkb, chpt1, cidec, cpne3, cpne7, cpt1aa, cpt1b, cpt2, crata, crls1, crot, csnk1g2b, csnk2a2b, csnk2b, cyb5b, cyp11a1.1, cyp17a1, cyp19a1a, cyp1a, cyp1b1, cyp21a2, cyp24a1, cyp27a1.1, cyp27b1, cyp2aa1, cyp2aa12, cyp2aa2, cyp2aa3, cyp2aa9, cyp2ad2, cyp2ad3, cyp2ad6, cyp2n13, cyp2p10, cyp2p6, cyp2p7, cyp2p8, cyp2r1, cyp2u1, cyp2v1, cyp2y3, cyp39a1, cyp3a65, cyp3c1, cyp3c4, cyp46a1.1, cyp4f3, cyp4t8, cyp51a1, cyp7a1, cyp8b1.1, dbi, decr2, degs1, degs2, dgat1a, dgat2, dhcr24, dhcr7, dhrs7b, dpep1, dpep2, ebp, echs1, ehhadh, elovl1b, elovl2, elovl5, elovl6, elovl6l, elovl7a, enpp6, enpp7.1, ephx2, etnk1, etnk2, etnppl, faah2a, fabp1b.1, fabp3, fabp4a, fabp4b, fabp6, fabp7a, fads2, far1, fasn, fdps, fdx1, fdx2, fdxr, fitm1l, fitm2, gal3st1a, galcb, gba1, gba2, gba3, gc, gde1, ggps1, ggt5a, gla, gnpat, gpam, gpat2, gpat3, gpat4, gpd1b, gpd1l, gstm.1, gstm.2, gstm.3, hacd1, hacd2, hacd3, hacd4, hacl1, hadh, hadhab, hadhb, hdac3, hexa, hmgcl, hmgcll1, hmgcra, hpgd, hsd11b1la, hsd11b1lb, hsd11b2, hsd17b1, hsd17b12a, hsd17b14, hsd17b3, hsd17b7, hsd17b8, hsd3b1, hsd3b2, idi1, inpp4aa, inpp5f, inppl1a, kdsr, kpnb1, lbr, lclat1, lhb, lipia, lpcat1, lpcat2, lpcat4, lpgat1, lss, lta4h, ltc4s, mapkapk2a, mboat1, mboat2a, mboat2b, mboat7, mbtps2, mcat, mcee, mecr, med1l, mfsd2ab, mfsd2b, mgll, mid1ip1a, mid1ip1b, mid1ip1l, miga1, miga2, mlycd, mmaa, mmut, mogat2, mogat3b, morc2, msmo1, mtm1, mtmr12, mtmr14, mtmr1b, mtmr2, mtmr6, mtmr7a, mtmr8, mtmr9, mvda, mvk, ncoa1, ncoa2, ndufab1a, neu3.1, neu4, nr1h4, nsdhl, nudt19, ocrl, ormdl1, ormdl2, ormdl3, osbpl1a, osbpl2a, osbpl3b, osbpl5, osbpl9, oxct1a, oxct1b, pcca, pccb, pctp, pcyt1aa, pcyt1ba, pcyt2, pecr, pemt, pgp, phospho1, phyh, pi4k2a, pi4k2b, pi4kb, pias4a, pik3ca, pik3cb, pik3cd, pik3r1, pik3r2, pik3r3a, pip4k2aa, pip4k2ca, pip4p1a, pip5k1aa, pitpnb, pla1a, pla2g10, pla2g12a, pla2g1b, pla2g3, pla2g4aa, plaat1, plaat1l, plbd1a, pld1a, pld6, plekha3, plekha8, plpp1a, plpp3, plpp6, pmvk, pnpla3, pomca, pon1, pon2, pon3.1, pparab, ppardb, ppm1la, ppt1, ppt2b, prkd3, psap, ptdss1a, ptdss2, ptenb, ptges, ptges2, ptges3a, ptgis, ptgs1, ptgs2b, rab14, rab4a, rab5aa, ran, rarres3, rarres3l, rufy1, rxraa, sacm1lb, samd8a, sbf1, sc5d, scd, scp2a, sgms1a, sgms2a, sgpl1, sgpp1a, si:ch211-186e20.7, si:dkey-97m3.1, sin3aa, sin3b, slc10a1, slc10a2, slc22a21, slc22a4, slc25a17l, slc25a20, slc27a2a, slc44a1a, slc44a4, slco1c1, slco1f2, slco1f3, slco1f4, smpd2b, smpd3, smpd4, spns2, sptlc1, sptlc2a, sptlc3, sptssa, sptssb, sqlea, srd5a1, srd5a2a, srd5a3, srebf1, srebf2, st3gal5, st6galnac5a, star, stard10, stard3, stard3nl, sumf1, sumf2, sumo2b, tafazzin, tbl1x, tbl1xr1a, tbxas1, tm7sf2, tmem86a, tnfaip8l1, tnfaip8l2b, tnfaip8l3, ube2ib, ugcg, ugt8, vapal, vapb, vdra, zgc:152891, zgc:153704, zgc:158482, zgc:63569